23S rRNA modification in Nannocystis poenicansa FL3

Genome GCF_026965555.1 (Myxococcota); 10 of 12 orthologous groups present.

- RlmE, 23S rRNA U2552 (ribose-2'-O)-methylase RlmE/FtsJ (COG0293; EC 2.1.1.166): O0S08_RS17280 (WP_269040262.1, 206 aa)
- RlmH, 23S rRNA pseudoU1915 N3-methylase RlmH (COG1576; EC 2.1.1.177): O0S08_RS27480 (WP_269032275.1, 141 aa)
- RlmJ, 23S rRNA A2030 N6-methylase RlmJ (COG2961; EC 2.1.1.266): O0S08_RS23740 (WP_269041512.1, 290 aa)
- RlmK, 23S rRNA G2069 N7-methylase RlmK or C1962 C5-methylase RlmI (COG1092; EC 2.1.1.264): O0S08_RS08960 (WP_269038620.1, 380 aa), O0S08_RS22430 (WP_269041254.1, 730 aa), O0S08_RS43550 (WP_269035413.1, 382 aa), O0S08_RS46150 (WP_269035910.1, 394 aa)
- RlmL, 23S rRNA G2445 N2-methylase RlmL (COG0116; EC 2.1.1.173): O0S08_RS22430 (WP_269041254.1, 730 aa), O0S08_RS42005 (WP_269035150.1, 391 aa)
- RlmM, 23S rRNA C2498 (ribose-2'-O)-methylase RlmM (COG2933; EC 2.1.1.186): O0S08_RS49760 (WP_269036610.1, 358 aa)
- RlmN, 23S rRNA A2503 and tRNA A37 adenine C2-methylase RlmN (COG0820; EC 2.1.1.192): O0S08_RS08745 (WP_269038579.1, 383 aa), O0S08_RS38010 (WP_269034365.1, 373 aa)
- RluA, 23S rRNA- or tRNA-specific pseudouridine synthase RluA (COG0564; EC 5.4.99.28;EC 5.4.99.29): O0S08_RS28950 (WP_269032574.1, 251 aa), O0S08_RS29950 (WP_269032760.1, 361 aa), O0S08_RS43040 (WP_269035345.1, 313 aa), O0S08_RS47455 (WP_269036179.1, 302 aa), O0S08_RS49155 (WP_269036491.1, 330 aa)
- MrnC, 23S rRNA maturation mini-RNase III (COG1939; EC 3.1.26.-): O0S08_RS47495 (WP_269036187.1, 142 aa)
- YhaM, 23S rRNA maturation 3'-5' exoribonuclease YhaM (COG3481): O0S08_RS25395 (WP_269041834.1, 363 aa)
Not found in this genome: RlmF (COG3129), RlhA (COG0826)
